Glycolate biosynthesis in Marinomonas profundimaris

Class: Organic acid metabolism. Proteins placed by automatic annotation (unreviewed entries).

Sub-pathway: glycolate from 2-phosphoglycolate
Step 1 of 1: phosphoglycolate phosphatase (EC 3.1.3.18). Genes: D104_03830 (W1S3P9)
  2-phosphoglycolate + H2O = glycolate + phosphate [RHEA:14369]
